Methane metabolism - Clostridium felsineum DSM 794
KEGG pathway cfb00680
Organism: Clostridium felsineum DSM 794 (Prokaryotes > Bacteria > Clostridia > Clostridium)
Derived from the reference map by orthology, which does not show that the pathway is active here.
Class: Metabolism > Energy metabolism

Methane is metabolized principally by methanotrophs and methanogens in the global carbon cycle. Methanotrophs consume methane as the only source of carbon, while methanogens produce methane as a metabolic byproduct. Methylotrophs, which are microorganisms that can obtain energy for growth by oxidizing one-carbon compounds, such as methanol and methane, are situated between methanotrophs and methanogens. Methanogens can obtain energy for growth by converting a limited number of substrates to methane under anaerobic conditions. Three types of methanogenic pathways are known: CO2 to methane, methanol to methane, and acetate to methane. Methanogens use 2-mercaptoethanesulfonate (CoM; coenzyme M) as the terminal methyl carrier in methanogenesis and have four enzymes for CoM biosynthesis. Coenzyme B-Coenzyme M heterodisulfide reductase (Hdr), requiring for the final reaction steps of methanogenic pathway, is divided into two types: cytoplasmic HdrABC in most methanogens and membrane-bound HdrED in Methanosarcina species. In methanotrophs and methyltrophs methane is oxidized to form formaldehyde, which is at the diverging point for further oxidation to CO2 for energy source and assimilation for biosynthesis. There are three pathways that convert formaldehyde to C2 or C3 compounds: serine pathway, ribulose monophosphate pathway, and xylulose monophosphate pathway. The first two pathways are found in prokaryotes and the third is found in yeast. As a special case of methylotrophs, various amines can be used as carbon sources in trimethylamine metabolism.

Formaldehyde assimilation, ribulose monophosphate pathway (module M00345, complete in this genome)
1. D-Ribulose 5-phosphate + Formaldehyde <=> D-arabino-Hex-3-ulose 6-phosphate (R05338, EC 4.1.2.43). Catalysed by 3-hexulose-6-phosphate synthase: hxlA (CLFE_041540).
2. D-arabino-Hex-3-ulose 6-phosphate <=> D-Fructose 6-phosphate (R05339, EC 5.3.1.27). Catalysed by 6-phospho-3-hexuloisomerase: hxlB (CLFE_041530).
3. D-Fructose 6-phosphate => D-Fructose 1,6-bisphosphate. ATP + D-Fructose 6-phosphate <=> ADP + D-Fructose 1,6-bisphosphate (R00756, EC 2.7.1.11). Catalysed by 6-phosphofructokinase 1: pfkA (CLFE_039850).
4. D-Fructose 1,6-bisphosphate <=> D-Glyceraldehyde 3-phosphate. D-Fructose 1,6-bisphosphate <=> Glycerone phosphate + D-Glyceraldehyde 3-phosphate (R01068, EC 4.1.2.13). Catalysed by fructose-bisphosphate aldolase, class I: fda (CLFE_046910); fructose-bisphosphate aldolase, class II: fba (CLFE_034770).

Further reactions
- Glycine => L-Serine. 5,10-Methylenetetrahydrofolate + Glycine + H2O <=> Tetrahydrofolate + L-Serine (R00945, EC 2.1.2.1). Catalysed by glycine hydroxymethyltransferase: glyA (CLFE_027980).
- Hydroxypyruvate => D-Glycerate. D-Glycerate + NAD+ <=> Hydroxypyruvate + NADH + H+ (R01388, EC 1.1.1.29). Catalysed by glycerate dehydrogenase: hpr (CLFE_009700).
- 2-Phospho-D-glycerate <=> Phosphoenolpyruvate. 2-Phospho-D-glycerate <=> Phosphoenolpyruvate + H2O (R00658, EC 4.2.1.11). Catalysed by enolase 1/2/3: eno (CLFE_036550).
- Acetate <=> Acetyl phosphate. ATP + Acetate <=> ADP + Acetyl phosphate (R00315, EC 2.7.2.1). Catalysed by acetate kinase: ackA (CLFE_022130).
- Acetyl phosphate <=> Acetyl-CoA. Acetyl-CoA + Orthophosphate <=> CoA + Acetyl phosphate (R00230, EC 2.3.1.8). Catalysed by phosphate acetyltransferase: pta_2 (CLFE_022120).
- (2R)-O-Phospho-3-sulfolactate => (2R)-3-Sulfolactate. (2R)-O-Phospho-3-sulfolactate + H2O <=> (2R)-3-Sulfolactate + Orthophosphate (R05789, EC 3.1.3.71). Catalysed by 2-phosphosulfolactate phosphatase: comB (CLFE_006650).
- D-Fructose 1,6-bisphosphate => D-Fructose 6-phosphate. D-Fructose 1,6-bisphosphate + H2O <=> D-Fructose 6-phosphate + Orthophosphate (R00762, EC 3.1.3.11). Catalysed by fructose-1,6-bisphosphatase II: glpX (CLFE_017350); fructose-1,6-bisphosphatase III: fbp (CLFE_025360).
- 3-Phospho-D-glycerate => 3-Phosphonooxypyruvate. 3-Phospho-D-glycerate + NAD+ <=> 3-Phosphonooxypyruvate + NADH + H+ (R01513, EC 1.1.1.95). Catalysed by D-3-phosphoglycerate dehydrogenase / 2-oxoglutarate reductase: CLFE_000840.
- CO2 <=> CO. CO + H2O + 2 Oxidized ferredoxin <=> CO2 + 2 Reduced ferredoxin + 2 H+ (R07157, EC 1.2.7.4). Catalysed by anaerobic carbon-monoxide dehydrogenase catalytic subunit: cooS2 (CLFE_039580), cooS1 (CLFE_045400).
- L-Serine => 5,10-Methylenetetrahydromethanopterin. L-Serine + 5,6,7,8-Tetrahydromethanopterin <=> 5,10-Methylenetetrahydromethanopterin + Glycine + H2O (R09099, EC 2.1.2.1). Catalysed by glycine hydroxymethyltransferase: glyA.
- 2-Phospho-D-glycerate <=> 3-Phospho-D-glycerate (R01518, EC 5.4.2.11, 5.4.2.12). Catalysed by 2,3-bisphosphoglycerate-dependent phosphoglycerate mutase: gpmA (CLFE_012630); 2,3-bisphosphoglycerate-independent phosphoglycerate mutase: gpmI (CLFE_036560).
- CO2 => Formate. CO2 + Hydrogen <=> Formate (R12754, EC 1.17.98.5). Catalysed by formate dehydrogenase (hydrogenase) / hydrogen-dependent carbon dioxide reductase: fdhF (CLFE_001950); iron hydrogenase HydA2: hndD (CLFE_001900); FeS-containing electron transfer protein: cooF (CLFE_001910).
- Pyruvate => Phosphoenolpyruvate. ATP + Pyruvate + H2O <=> AMP + Phosphoenolpyruvate + Orthophosphate (R00199, EC 2.7.9.2). Catalysed by pyruvate, water dikinase: CLFE_034990, CLFE_035030.
- S-(Hydroxymethyl)glutathione => S-Formylglutathione. S-(Hydroxymethyl)glutathione + NAD+ <=> S-Formylglutathione + NADH + H+ (R06983, EC 1.1.1.284). Catalysed by S-(hydroxymethyl)glutathione dehydrogenase / alcohol dehydrogenase: adh_1 (CLFE_004910).

Compounds on the reference map, across all species
CO2; Pyruvate; Acetyl-CoA; Acetate; Oxaloacetate; Glycine; Glyoxylate; Formate; L-Serine; Formaldehyde; Phosphoenolpyruvate; L-Tyrosine; D-Fructose 6-phosphate; Tetrahydrofolate; Glycerone phosphate; D-Glyceraldehyde 3-phosphate; Methanol; 5,10-Methylenetetrahydrofolate; (S)-Malate; Hydroxypyruvate; Glycerone; 3-Phospho-D-glycerate; D-Ribulose 5-phosphate; Methylamine; Acetyl phosphate; D-Xylulose 5-phosphate; CO; D-Glycerate; 2-Oxoadipate; D-Fructose 1,6-bisphosphate; Tyramine; Dimethylamine; Trimethylamine; Sulfoacetaldehyde; 2-Phospho-D-glycerate; Methanofuran; Coenzyme F420; Formylmethanofuran; O-Phospho-L-serine; S-Formylglutathione; N-Methyl-L-glutamate; Reduced coenzyme F420; Trimethylamine N-oxide; 5,6,7,8-Tetrahydromethanopterin; 5-Formyl-5,6,7,8-tetrahydromethanopterin; Methane; 3-Phosphonooxypyruvate; Coenzyme M; 2-(Methylthio)ethanesulfonate; 5,10-Methenyltetrahydromethanopterin; L-Malyl-CoA; 5,10-Methylenetetrahydromethanopterin; 5-Methyl-5,6,7,8-tetrahydromethanopterin; Coenzyme B; 5-Amino-6-(1-D-ribitylamino)uracil; Coenzyme M 7-mercaptoheptanoylthreonine-phosphate heterodisulfide; 3-Sulfopyruvate; D-arabino-Hex-3-ulose 6-phosphate; (2R)-O-Phospho-3-sulfolactate; (2R)-3-Sulfolactate; S-(Hydroxymethyl)glutathione; (R)-(Homo)2-citrate; 2-Oxopimelate; 2-Oxosuberate; 7-Oxoheptanoic acid; 7-Mercaptoheptanoic acid; 7-Mercaptoheptanoylthreonine; (-)-threo-Iso(homo)2-citrate; (R)-(Homo)3-citrate; (-)-threo-Iso(homo)3-citrate; 5-Methyl-H4SPT; Tetrahydrosarcinapterin; Coenzyme F420-3; Coenzyme F420-1; Coenzyme F420-0; 7,8-Didemethyl-8-hydroxy-5-deazariboflavin; (2S)-Lactyl-2-diphospho-5'-guanosine; (2S)-2-Phospholactate; cis-(Homo)2-aconitate; cis-(Homo)3-aconitate; gamma-Glutamyltyramine; (5-Formylfuran-3-yl)methyl phosphate; [5-(Aminomethyl)furan-3-yl]methyl phosphate; [5-(Aminomethyl)furan-3-yl]methyl diphosphate; (4-{4-[2-(gamma-L-Glutamylamino)ethyl]phenoxymethyl}furan-2-yl)methanamine; 5-Amino-5-(4-hydroxybenzyl)-6-(D-ribitylimino)-5,6-dihydrouracil; Dehydro coenzyme F420-0; Enolpyruvoyl-2-diphospho-5'-guanosine

Modules complete in this genome
- Formaldehyde assimilation, ribulose monophosphate pathway (M00345)

Related pathways
- Glycolysis / Gluconeogenesis; Pentose phosphate pathway; Glycine, serine and threonine metabolism; Lysine biosynthesis; Glyoxylate and dicarboxylate metabolism; Other carbon fixation pathways; Riboflavin metabolism; Folate biosynthesis; Nitrogen metabolism; Sulfur metabolism
